Streptomyces lividans TK24 (jmcamza/biotech-strains-gems): Mannan Metabolism
Organism: Streptomyces lividans TK24
3 reactions and 1 gene.
The model file names no subsystems; reactions are grouped by the subsystem or pathway that their identifiers have in BiGG, VMH, KEGG or MetaCyc, so a group may be only a fragment of its pathway.

1. Mannase
   H2O + Mannotetraose => D-Mannose + Mannotriose (beta-1,4)  (cytosol)
   Genes: WP_003972695.1

2. Mannase
   H2O + Mannotriose (beta-1,4) => D-Mannose + Mannobiose (beta-1,4)  (cytosol)
   Genes: WP_003972695.1

3. Mannase
   H2O + Mannobiose (beta-1,4) => 2 D-Mannose  (cytosol)
   Genes: WP_003972695.1